Aryl hydrocarbon receptor response to main mediators PAH and TCDD
Canis familiaris pathway, WikiPathways WP2586
This pathway was inferred from Homo sapiens pathway WP2586.gpml (WP2586_r142469) with a 92.0% conversion rate.
Classified as: regulatory pathway

The Aryl Hydrocarbon receptor (AhR) is ligand activated transcription factor that regulates wide spectrum of gene expression. The main mediator of AhR is 2,3,7,8-Tetrachlorodibenzo-p-dioxin (TCDD) or polycyclic aromatic hydrocarbons which are widespread environmental pollutant causing a variety of severe health effects, e.g. immunosuppression, carcinogenesis and hepatotoxicity. 

AhR is a member of basic helix-loop-helix-Per-Arnt-Sim (bHLH-PAS) superfamily of transcription factors. In the absence of ligand, the AhR can be found in the cytosol, bound to a dimer of the heat shock protein of 90 kDa (Hsp90) and the immunophilin-like protein, AIP (also known as XAP2 and ARA9). Upon ligand binding, the AHR translocates to the nucleus and binds with ARNT. The AHR/ARNT heterodimer binds to xenobiotic response elements and regulates a diverse set of genes.

Proteins on this pathway have targeted assays available via the CPTAC Assay Portal.

Steps of the pathway:
- TCDD binds AHR
- PAH binds AHR
- AIP -> ESR1 (dashed line)
- AIP -> RET (dashed line; PMID 19366855)
- AIP -> EBNA-3 (dashed line; PMID 10777214)
- AIP -> PLAGL1 [nucleus] (dashed line)
- ESR1 -| NRIP1:NF1:NCOA7:NCOR2:EP300 complex
- ESR1 -| (ARNT {L}, AHR) (PMID 15837795)
- NRIP1:NF1:NCOA7:NCOR2:EP300 complex -> (ARNT {L}, AHR)
- (ARNT {L}, AHR) is linked to CDKN1B [nucleus]
- (ARNT {L}, AHR) is linked to CDKN1A [nucleus]
- (ARNT {L}, AHR) drives transcription or translation of CYP1B1 [nucleus] (dashed line)
- (ARNT {L}, AHR) drives transcription or translation of CYP1A2 [nucleus] (dashed line)
- (ARNT {L}, AHR) drives transcription or translation of CYP1A1 [nucleus] (dashed line)
- (ARNT {L}, AHR) drives transcription or translation of XRE [nucleus] (dashed line)
- CDKN1B [nucleus] -| CDK2 [nucleus] (dashed line; PMID 9488039, 10074425)
- CDK2 [nucleus] -> RB1 [nucleus] (dashed line)
- RB1 [nucleus] -| NECAB3 (E2F1) [nucleus] (dashed line)
- NECAB3 (E2F1) [nucleus] -> [Cell cycle inhibition] [nucleus] (dashed line)
- CDKN1A [nucleus] -| CDK2 [nucleus] (dashed line; PMID 14597617)
- CYP1B1 [nucleus] -> [Modulation of estrogen receptor signaling] [nucleus] (dashed line)
- CYP1B1 [nucleus] -> [Estrogen metabolism] [nucleus] (dashed line)
- CYP1A2 [nucleus] is linked to CYP1B1 [nucleus]
- CYP1A2 [nucleus] -> [Modulation of estrogen receptor signaling] [nucleus] (dashed line)
- CYP1A2 [nucleus] -> [Estrogen metabolism] [nucleus] (dashed line)
- CYP1A1 [nucleus] -> AHRR (dashed line)
- CYP1A1 [nucleus] is linked to CYP1A2 [nucleus]
- CYP1A1 [nucleus] -> [Modulation of estrogen receptor signaling] [nucleus] (dashed line)
- CYP1A1 [nucleus] -> [Estrogen metabolism] [nucleus] (dashed line)
- AHRR -> (ARNT {L}, AHR)
- AHR -> STAT1 (dashed line)
- [EGFR pathway] <-> (NRAS, HRAS, KRAS) (dashed line)
- [EGFR pathway] -> TNF (dashed line)
- (NRAS, HRAS, KRAS) => RAF1 {P}
- RAF1 {P} -> MAP2K1 {P}
- MAP2K1 {P} -> MAPK1
- MAPK1 drives transcription or translation of PTGS2 [nucleus] (PMID 19203995)
- PTGS2 [nucleus] modifies [Cell survival] [nucleus]
- TNF -> RELA:NFKB1:EP300:PSRC1 complex (dashed line)
- TNF => RELA:NFKB1 complex
- TNF drives transcription or translation of CYP1B1 [nucleus] (dashed line; PMID 18336843)
- RELA:NFKB1:EP300:PSRC1 complex -> MYC [nucleus] (dashed line)
- RELA:NFKB1:EP300:PSRC1 complex -| CYP1A2 [nucleus] (PMID 7557864)
- RELA:NFKB1:EP300:PSRC1 complex -| CYP1A1 [nucleus] (PMID 11470802)
- RELA:NFKB1:EP300:PSRC1 complex -> DRE region [nucleus] (dashed line; PMID 16940415)
- MYC [nucleus] -> [Proliferation and tumorigenesis] [nucleus] (dashed line)
- DRE region [nucleus] -> [FAS / FAS-L (Apoptosis)] [nucleus] (dashed line; PMID 16940415)
- NRIP1 is linked to (ARNT {L}, AHR)
- RB1 is linked to (ARNT {L}, AHR) (PMID 9712901)
- NCOA7 -> (ARNT {L}, AHR)
- NEDD8 is linked to (ARNT {L}, AHR)
- TCDD is linked to (ARNT {L}, AHR)
- EP300:PSRC1 complex => RELA:NFKB1 complex
- EP300:PSRC1 complex -> (ARNT {L}, AHR)
- KLF6 [nucleus] -> (ARNT {L}, AHR) (dashed line; PMID 23512538)
- 2xAIP:AHR:2xHSP90AA1 complex -> HSP90AA1:CDC37:SRC {P} complex (PMID 9380030, 8937476)
- 2xAIP:AHR:2xHSP90AA1 complex is linked to ESR1
- 2xAIP:AHR:2xHSP90AA1 complex -> VEGFA (dashed line)
- 2xAIP:AHR:2xHSP90AA1 complex -> NFE2L2 RNA (PMID 20395535, 15790560)
- 2xAIP:AHR:2xHSP90AA1 complex -> (ARNT {L}, AHR) (dashed line)
- 2xAIP:AHR:2xHSP90AA1 complex drives transcription or translation of CCL1 [nucleus] (dashed line)
- HSP90AA1:CDC37:SRC {P} complex -> EGFR {P} (PMID 17934341, 6095293, 10075741)
- EGFR {P} -> NRAS
- VEGFA -> [Angiogenesis] (dashed line)
- NFE2L2 RNA -> (ARNT {L}, AHR) (PMID 17709388)
- NFE2L2 RNA -> NQO1:HPGDS:GCLC complex (dashed line)
- NFE2L2 RNA -| CYP1A1:CD36:LPL:NFE2L2:FGF21 complex (dashed line)
- NFE2L2 RNA -> [Detoxification and metabolism of xenobiotics] [nucleus] (dashed line)
- NQO1:HPGDS:GCLC complex -| [Oxidative stress] [nucleus]
- [Detoxification and metabolism of xenobiotics] [nucleus] -> [Cell survival] [nucleus] (dashed line)

Also drawn, without a connecting line: TCDD; PAH; Calcium channel

Gene products (46): KLF6, VEGFA, CCL1, NQO1, CDKN1B, HSP90AA1, ESR1, ARNT, AIP, CYP1A1, EGFR, EP300, RB1, PLAGL1, RET, NFE2L2, AHR, MYC, TNF, CDC37, SRC, RAF1, MAP2K1, MAPK1, PTGS2, PSRC1, RELA, NFKB1, NCOA7, NRIP1, CD36, LPL, FGF21, HPGDS, GCLC, NF1, NCOR2, CYP1A2, CYP1B1, CDKN1A, CDK2, E2F1, AHRR, NRAS, HRAS, KRAS

Small molecules: TCDD, PAH

Linked pathways: Proliferation and tumorigenesis; EGFR pathway; Angiogenesis; Oxidative stress; Estrogen metabolism; Cell cycle inhibition; Detoxification and metabolism of xenobiotics; Cell survival; FAS / FAS-L (Apoptosis); Modulation of estrogen receptor signaling
Diagram labels: Activation; Protein; Nucleus
Notes on components:
- CCL1: PMID: 16679317 PAHs induce expression of the chemokine CCL1 in an AhR- and calcium-dependent manner.
- ESR1: Estrogen Receptor
- XRE: xenobiotic responsive element
- NCOA7: Official Symbol= NCOA7
- LPL: lipoprotein lipase
Literature for components:
- KLF6: PMID 23512538
- VEGFA: PMID 19617630
- CCL1: PMID 16679317
- CDKN1B: PMID 10398686
- ESR1: PMID 10620335, 19574409
- ARNT {L}: PMID 22903824, 8396713, 9704006
- TCDD: PMID 19474220, 12727795, 956169
- Calcium channel: PMID 18089838
- CYP1A1: PMID 1844873
- EGFR {P}: PMID 9504046, 6095293, 3266253
- PAH: PMID 11097088, 12223212
- RB1: PMID 11259609, 9712901
- EBNA-3: PMID 10777214
- PLAGL1: PMID 22659247
- RET: PMID 19366855
- AIP: PMID 15322122, 10224120
- AHR: PMID 22903824
- HSP90AA1: PMID 21856752, 19158084
- HSP90AA1: PMID 2843537
- MYC: PMID 11114727
- TNF: PMID 17934341
- SRC {P}: PMID 9380030
- PTGS2: PMID 19203995
- EP300: PMID 19255421
- LPL: PMID 18827440
- NCOA7: PMID 10395741
- CYP1A2: PMID 8120057
- CYP1B1: PMID 11502724, 8910454
- HSP90AA1: PMID 15322122
References:
- Umannovأ، L et al. (2008) Tumor necrosis factor-alpha potentiates genotoxic effects of benzo[a]pyrene in rat liver epithelial cells through upregulation of cytochrome P450 1B1 expression. Mutat Res. PMID 18336843
- Enan E et al. (1996) Identification of c-Src as the integral component of the cytosolic Ah receptor complex, transducing the signal of 2,3,7,8-tetrachlorodibenzo-p-dioxin (TCDD) through the protein phosphorylation pathway. Biochem Pharmacol. PMID 8937476
- Cheon H et al. (2007) Signaling pathway for 2,3,7,8-tetrachlorodibenzo-p-dioxin-induced TNF-alpha production in differentiated THP-1 human macrophages. Exp Mol Med. PMID 17934341
- Klinge CM et al. (2000) The aryl hydrocarbon receptor interacts with estrogen receptor alpha and orphan receptors COUP-TFI and ERRalpha1. Arch Biochem Biophys. PMID 10620335
- Billiard SM et al. (2002) Binding of polycyclic aromatic hydrocarbons (PAHs) to teleost aryl hydrocarbon receptors (AHRs). Comp Biochem Physiol B Biochem Mol Biol. PMID 12223212
- Riese DJ 2nd et al. (1998) Specificity within the EGF family/ErbB receptor family signaling network. Bioessays. PMID 9504046
- Ge NL et al. (1998) A direct interaction between the aryl hydrocarbon receptor and retinoblastoma protein. Linking dioxin signaling to the cell cycle. J Biol Chem. PMID 9712901
- Kashuba E et al. (2000) Epstein-Barr virus encoded nuclear protein EBNA-3 binds XAP-2, a protein associated with Hepatitis B virus X antigen. Oncogene. PMID 10777214
- Ahmed S et al. (2009) Dioxin increases the interaction between aryl hydrocarbon receptor and estrogen receptor alpha at human promoters. Toxicol Sci. PMID 19574409
- Perdew GH (1988) Association of the Ah receptor with the 90-kDa heat shock protein. J Biol Chem. PMID 2843537
- Mayati A et al. (2012) Induction of intracellular calcium concentration by environmental benzo(a)pyrene involves a خ²2-adrenergic receptor/adenylyl cyclase/Epac-1/inositol 1,4,5-trisphosphate pathway in endothelial cells. J Biol Chem. PMID 22167199
- Chang KY et al. (2009) Epidermal growth factor-activated aryl hydrocarbon receptor nuclear translocator/HIF-1{beta} signal pathway up-regulates cyclooxygenase-2 gene expression associated with squamous cell carcinoma. J Biol Chem. PMID 19203995
- Tang YM et al. (1996) Isolation and characterization of the human cytochrome P450 CYP1B1 gene. J Biol Chem. PMID 8910454
- Lu H et al. (2011) Nrf2 protects against 2,3,7,8-tetrachlorodibenzo-p-dioxin (TCDD)-induced oxidative injury and steatohepatitis. Toxicol Appl Pharmacol. PMID 21846477
- Miao W et al. (2005) Transcriptional regulation of NF-E2 p45-related factor (NRF2) expression by the aryl hydrocarbon receptor-xenobiotic response element signaling pathway: direct cross-talk between phase I and II drug-metabolizing enzymes. J Biol Chem. PMID 15790560
- Beischlag TV et al. (2005) ER alpha-AHR-ARNT protein-protein interactions mediate estradiol-dependent transrepression of dioxin-inducible gene transcription. J Biol Chem. PMID 15837795
- Nguyen TA et al. (1999) Interactions of nuclear receptor coactivator/corepressor proteins with the aryl hydrocarbon receptor complex. Arch Biochem Biophys. PMID 10395741
- Hollingshead BD et al. (2004) The aryl hydrocarbon (Ah) receptor transcriptional regulator hepatitis B virus X-associated protein 2 antagonizes p23 binding to Ah receptor-Hsp90 complexes and is dispensable for receptor function. J Biol Chem. PMID 15322122
- Elferink CJ et al. (2001) Maximal aryl hydrocarbon receptor activity depends on an interaction with the retinoblastoma protein. Mol Pharmacol. PMID 11259609
- Bell DR et al. (2000) Binding of aryl hydrocarbon receptor (AhR) to AhR-interacting protein. The role of hsp90. J Biol Chem. PMID 10961990
- Kazlauskas A et al. (1999) Evidence that the co-chaperone p23 regulates ligand responsiveness of the dioxin (Aryl hydrocarbon) receptor. J Biol Chem. PMID 10224120
- Kwon TK et al. (1998) Identification of cdk2 binding sites on the p27Kip1 cyclin-dependent kinase inhibitor. Oncogene. PMID 9488039
- Sutter CH et al. (2009) EGF receptor signaling blocks aryl hydrocarbon receptor-mediated transcription and cell differentiation in human epidermal keratinocytes. Proc Natl Acad Sci U S A. PMID 19255421
- Xu S et al. (2010) Aryl hydrocarbon receptor and NF-E2-related factor 2 are key regulators of human MRP4 expression. Am J Physiol Gastrointest Liver Physiol. PMID 20395535
- Quattrochi LC et al. (1994) The human CYP1A2 gene and induction by 3-methylcholanthrene. A region of DNA that supports AH-receptor binding and promoter-specific induction. J Biol Chem. PMID 8120057
- Ke S et al. (2001) Mechanism of suppression of cytochrome P-450 1A1 expression by tumor necrosis factor-alpha and lipopolysaccharide. J Biol Chem. PMID 11470802
- Vargiolu M et al. (2009) The tyrosine kinase receptor RET interacts in vivo with aryl hydrocarbon receptor-interacting protein to alter survivin availability. J Clin Endocrinol Metab. PMID 19366855
- Lo R et al. (2012) High-resolution genome-wide mapping of AHR and ARNT binding sites by ChIP-Seq. Toxicol Sci. PMID 22903824
- Chahal HS et al. (2012) Somatostatin analogs modulate AIP in somatotroph adenomas: the role of the ZAC1 pathway. J Clin Endocrinol Metab. PMID 22659247
- Gottifredi V et al. (2004) Decreased p21 levels are required for efficient restart of DNA synthesis after S phase block. J Biol Chem. PMID 14597617
- Kimura A et al. (2008) Aryl hydrocarbon receptor regulates Stat1 activation and participates in the development of Th17 cells. Proc Natl Acad Sci U S A. PMID 18607004
- Coats S et al. (1999) A new pathway for mitogen-dependent cdk2 regulation uncovered in p27(Kip1)-deficient cells. Curr Biol. PMID 10074425
- Madhukar BV et al. (1988) 2,3,7,8-Tetrachlorodibenzo-p-dioxin causes an increase in protein kinases associated with epidermal growth factor receptor in the hepatic plasma membrane. J Biochem Toxicol. PMID 3266253
- Roman AC et al. (2009) Dioxin receptor deficiency impairs angiogenesis by a mechanism involving VEGF-A depletion in the endothelium and transforming growth factor-beta overexpression in the stroma. J Biol Chem. PMID 19617630
- Soshilov A et al. (2011) Ligand displaces heat shock protein 90 from overlapping binding sites within the aryl hydrocarbon receptor ligand-binding domain. J Biol Chem. PMID 21856752
- Blankenship A et al. (1997) 2,3,7,8-Tetrachlorodibenzo-p-dioxin-induced activation of a protein tyrosine kinase, pp60src, in murine hepatic cytosol using a cell-free system. Mol Pharmacol. PMID 9380030
- Madhukar BV et al. (1984) Effects of in vivo-administered 2,3,7,8-tetrachlorodibenzo-p-dioxin on receptor binding of epidermal growth factor in the hepatic plasma membrane of rat, guinea pig, mouse, and hamster. Proc Natl Acad Sci U S A. PMID 6095293
- Park S et al. (2007) Rapid activation of c-Src kinase by dioxin is mediated by the Cdc37-HSP90 complex as part of Ah receptor signaling in MCF10A cells. Biochemistry. PMID 17223712
- Trombino AF et al. (2000) Expression of the aryl hydrocarbon receptor/transcription factor (AhR) and AhR-regulated CYP1 gene transcripts in a rat model of mammary tumorigenesis. Breast Cancer Res Treat. PMID 11097088
- Singh NP et al. (2007) Role of dioxin response element and nuclear factor-kappaB motifs in 2,3,7,8-tetrachlorodibenzo-p-dioxin-mediated regulation of Fas and Fas ligand expression. Mol Pharmacol. PMID 16940415
- Landi MT et al. (2003) TCDD-mediated alterations in the AhR-dependent pathway in Seveso, Italy, 20 years after the accident. Carcinogenesis. PMID 12727795
- Nebert DW et al. (1991) Human AH locus polymorphism and cancer: inducibility of CYP1A1 and other genes by combustion products and dioxin. Pharmacogenetics. PMID 1844873
- N'Diaye M et al. (2006) Aryl hydrocarbon receptor- and calcium-dependent induction of the chemokine CCL1 by the environmental contaminant benzo[a]pyrene. J Biol Chem. PMID 16679317
- Monteiro P et al. (2008) Dioxin-mediated up-regulation of aryl hydrocarbon receptor target genes is dependent on the calcium/calmodulin/CaMKIalpha pathway. Mol Pharmacol. PMID 18089838
- Poland A et al. (1976) Stereospecific, high affinity binding of 2,3,7,8-tetrachlorodibenzo-p-dioxin by hepatic cytosol. Evidence that the binding species is receptor for induction of aryl hydrocarbon hydroxylase. J Biol Chem. PMID 956169
- Muntanأ©-Relat J et al. (1995) Differential effects of cytokines on the inducible expression of CYP1A1, CYP1A2, and CYP3A4 in human hepatocytes in primary culture. Hepatology. PMID 7557864
- Shin S et al. (2007) NRF2 modulates aryl hydrocarbon receptor signaling: influence on adipogenesis. Mol Cell Biol. PMID 17709388
- Probst MR et al. (1993) Role of the aryl hydrocarbon receptor nuclear translocator protein in aryl hydrocarbon (dioxin) receptor action. Mol Pharmacol. PMID 8396713
- Minami K et al. (2008) Regulation of insulin-like growth factor binding protein-1 and lipoprotein lipase by the aryl hydrocarbon receptor. J Toxicol Sci. PMID 18827440
- Kolluri SK et al. (1999) p27(Kip1) induction and inhibition of proliferation by the intracellular Ah receptor in developing thymus and hepatoma cells. Genes Dev. PMID 10398686
- Wilson SR et al. (2013) The tumor suppressor Kruppel-like factor 6 is a novel aryl hydrocarbon receptor DNA binding partner. J Pharmacol Exp Ther. PMID 23512538
- Yeager RL et al. (2009) Introducing the "TCDD-inducible AhR-Nrf2 gene battery". Toxicol Sci. PMID 19474220
- Kekatpure VD et al. (2009) HDAC6 modulates Hsp90 chaperone activity and regulates activation of aryl hydrocarbon receptor signaling. J Biol Chem. PMID 19158084
- Takahata S et al. (1998) Transcriptionally active heterodimer formation of an Arnt-like PAS protein, Arnt3, with HIF-1a, HLF, and clock. Biochem Biophys Res Commun. PMID 9704006
- Shimada T et al. (2001) Metabolic activation of polycyclic aromatic hydrocarbons and other procarcinogens by cytochromes P450 1A1 and P450 1B1 allelic variants and other human cytochromes P450 in Salmonella typhimurium NM2009. Drug Metab Dispos. PMID 11502724
- Kim DW et al. (2000) The RelA NF-kappaB subunit and the aryl hydrocarbon receptor (AhR) cooperate to transactivate the c-myc promoter in mammary cells. Oncogene. PMID 11114727
- Biscardi JS et al. (1999) c-Src-mediated phosphorylation of the epidermal growth factor receptor on Tyr845 and Tyr1101 is associated with modulation of receptor function. J Biol Chem. PMID 10075741